# Ribosome - Acinetobacter junii
KEGG pathway ajn03010
Organism: Acinetobacter junii (Prokaryotes > Bacteria > other Gammaproteobacteria > Acinetobacter)
Genes are placed on KEGG's reference pathway by orthology. The organism may not use every step.
Only part of this genome's gene assignments is listed here.
Class: Genetic Information Processing > Translation

Genes
- BVL33_01200: 16S ribosomal RNA [K01977]
- BVL33_14845: 50S ribosomal protein L13 [K02871]
- BVL33_03415: 50S ribosomal protein L16 [K02878]
- BVL33_03405: 50S ribosomal protein L22 [K02890]
- BVL33_05805: 50S ribosomal protein L25 [K02897]
- BVL33_13745: 50S ribosomal protein L27 [K02899]
- BVL33_03420: 50S ribosomal protein L29 [K02904]
- BVL33_07685: 50S ribosomal protein L31 [K02909]
- BVL33_05730: 50S ribosomal protein L32 [K02911]
- BVL33_15620: 30S ribosomal protein S15 [K02956]
- BVL33_03425: 30S ribosomal protein S17 [K02961]
